EMBL GEMs Mycobacterium confluentis DSM 44017: Redox Metabolism
Organism: Mycobacterium confluentis DSM 44017
8 reactions and 12 genes.
The model file names no subsystems; reactions are grouped by the subsystem or pathway that their identifiers have in BiGG, VMH, KEGG or MetaCyc, so a group may be only a fragment of its pathway.

1. BMNMSHS
   Mycothiol (reduced) + Bimane -> 2 H+ + Bimane conjugated mycothiol (mtb)  (cytosol)

2. Cys-1D-myo-inositol 2-deoxy-D-glucopyranoside synthase
   ATP + L-Cysteine + 1D-myo-inositol 2-deoxy-D-glucopyranoside -> AMP + 2 H+ + Diphosphate + Cys-1D-myo-inositol 2-deoxy-D-glucopyranoside  (cytosol)
   Genes: WP_085155533.1

3. CYTBD2
   2 H+ [cytosol] + Menaquinol 8 [cytosol] + 0.5 O2 [cytosol] -> H2O [cytosol] + Menaquinone 8 [cytosol] + 2 H+ [extracellular space]
   Genes: WP_085151150.1 and WP_085151151.1 and WP_085151239.1 and WP_085151240.1

4. Formyl coa hydrolase, EC 3.1.2.10
   Formyl-CoA + H2O -> CoA + Formate + H+  (cytosol)
   Genes: WP_085151462.1

5. MYCTR
   NADP+ + 2 Mycothiol (reduced) <-> H+ + NADPH + Mycothiol (oxidized - dimer)  (cytosol)
   Genes: WP_085152654.1

6. MYCTR2
   Oxidized glutathione + 2 Mycothiol (reduced) <-> 2 Reduced glutathione + Mycothiol (oxidized - dimer)  (cytosol)
   Genes: WP_085152654.1

7. Peroxidase (multiple substrates), EC 1.11.1.7
   Hydrogen peroxide + Methanol -> Formaldehyde + 2 H2O  (cytosol)
   Genes: WP_085150949.1

8. Aldehyde dehydrogenase  formaldehyde  NAD, EC 1.2.1.46
   Formaldehyde + H2O + NAD+ -> Formate + 2 H+ + NADH  (cytosol)
   Genes: WP_085151403.1 or WP_085151495.1 or WP_085156271.1 or WP_085156965.1

Genes: WP_085151403.1, WP_085151495.1, WP_085156271.1, WP_085156965.1, WP_085155533.1, WP_085151150.1, WP_085151151.1, WP_085151239.1, WP_085151240.1, WP_085151462.1, WP_085152654.1, WP_085150949.1